Organism: Acidianus sulfidivorans JP7. Proteins placed by automatic annotation (unreviewed entries).

Sub-pathway: (S)-tetrahydrodipicolinate from L-aspartate
Step 1 of 4: aspartate kinase (EC 2.7.2.4). Genes: DFR86_09590 (A0A2U9IP68)
  L-aspartate + ATP = 4-phospho-L-aspartate + ADP [RHEA:23776]

Sub-pathway: LL-2,6-diaminopimelate from (S)-tetrahydrodipicolinate (succinylase route)
Step 3 of 3: succinyl-diaminopimelate desuccinylase (EC 3.5.1.18). Genes: DFR86_03600 (A0A2U9IL02)
  N-succinyl-(2S,6S)-2,6-diaminopimelate + H2O = (2S,6S)-2,6-diaminopimelate + succinate [RHEA:22608]

Pathway: L-lysine biosynthesis via DAP pathway (amino-acid biosynthesis) in Acidianus sulfidivorans JP7.
